Lipid metabolism > lipid trafficking > fatty acid export protein (FAX)
Dioscorea dumetorum, MapMan bin assignment (PLAZA 5.0)

Identifier: 5.8.3
Parent bin: Lipid metabolism > lipid trafficking

Genes assigned to this bin (3):
- DDU509G0005
- DDU324G0024
- DDU743G0222
